One subsystem of Gut microbiome atlas model msp_0505, a genome-scale metabolic model of unclassified Oscillibacter (metagenomic species pangenome msp_0505): 9 reactions.
The model file names no subsystems; reactions are grouped by the subsystem or pathway that their identifiers have in BiGG, VMH, KEGG or MetaCyc, so a group may be only a fragment of its pathway.

- NH3 + Doxifluridine → H2O + H+ + 5'-Deoxy-5-fluorocytidine in the cytosol. 5'-deoxy-5-fluorocytidine aminohydrolase (EC 3.5.4.5), no gene assigned.
- Ribose 1-phosphate + 5-FU ⇌ Phosphate + H+ + 5-Fluorouridine in the cytosol. 5-fluorouridine:phosphate alpha-D-ribosyltransferase (EC 2.4.2.3), no gene assigned.
- ATP + 5-Fluorouridine ⇌ ADP + 5-Fluorouridine monophosphate in the cytosol. ATP:5-fluorouridine 5'-phosphotransferase (EC 2.7.1.48), no gene assigned.
- PRPP + 5-FU → PPi + 5-Fluorouridine monophosphate in the cytosol. 5-fluorouridine monophosphate:diphosphate (EC 2.4.2.10), no gene assigned.
- PRPP + Mercaptopurine ⇌ PPi + 6-Thioinosine 5'-monophosphate in the cytosol. 6-thioinosine 5'-monophosphate:diphosphate (EC 2.4.2.8), no gene assigned.
- H2O + NAD + 6-Thioinosine 5'-monophosphate ⇌ NADH + H+ + 6-Thioxanthine 5'-monophosphate in the cytosol. 6-thioinosine 5'-monophosphate:NAD+ oxidoreductase (EC 1.1.1.205), no gene assigned.
- PRPP + 6-Methylmercaptopurine → PPi + 6-Methylthioinosine-5'-monophosphate in the cytosol. 6-methylthiopurine 5'-monophosphate ribonucleotide:diphosphate (EC 2.4.2.8), no gene assigned.
- PRPP + Thioguanine ⇌ PPi + 6-Thioguanosine monophosphate in the cytosol. 6-thioguanosine monophosphate:diphosphate (EC 2.4.2.8), no gene assigned.
- PPi + AMP + L-Glutamate + H+ + 6-Thioguanosine monophosphate → H2O + ATP + L-Glutamine + 6-Thioxanthine 5'-monophosphate in the cytosol. 6-thioxanthine 5'-monophosphate:L-glutamine amido-ligase (EC 6.3.5.2), no gene assigned.

Subsystem: Drug metabolism - other enzymes